# Vasp
Organism: Rattus norvegicus (translated from human by orthology)
Modification: phosphorylation
Evidence: text mining, prediction, high-throughput screens or automatic expansion of pathway diagrams; not curated as such by hand; the effect may be indirect

Proteins and sites reported downstream:
1. Rhoa: Ser188 [REACH; PMID 35016500]
2. Vasp: Ser154 [REACH; PMID 25298072]; Ser236 [REACH; PMID 21702043]